A KEGG organism pathway
Organism: Rahnella aquatilis CIP 78.65 = ATCC 33071 (Prokaryotes > Bacteria > Enterobacteria > Rahnella)
Projected from a reference pathway through KEGG orthologs, so not all of it need apply to this organism.

[Reactions]
* di-trans,poly-cis-Undecaprenyl diphosphate => di-trans,poly-cis-Undecaprenyl phosphate. di-trans,poly-cis-Undecaprenyl diphosphate + H2O <=> di-trans,poly-cis-Undecaprenyl phosphate + Orthophosphate (R05627, EC 3.6.1.27). Catalysed by undecaprenyl-diphosphatase: Rahaq2_0639; undecaprenyl-diphosphatase: Rahaq2_2578.
* UDP-N-acetyl-D-glucosamine + di-trans,poly-cis-Undecaprenyl phosphate => N-Acetyl-alpha-D-glucosaminyl-diphospho-ditrans,octacis-undecaprenol. UDP-N-acetyl-D-glucosamine + di-trans,poly-cis-Undecaprenyl phosphate <=> N-Acetyl-alpha-D-glucosaminyl-diphospho-ditrans,octacis-undecaprenol + UMP (R12859, EC 2.7.8.33). Catalysed by UDP-GlcNAc:undecaprenyl-phosphate/decaprenyl-phosphate GlcNAc-1-phosphate transferase: Rahaq2_3651, Rahaq2_4375.
* UDP-N-acetyl-alpha-D-glucosamine => UDP-2-acetamido-4-dehydro-2,6-dideoxyglucose. UDP-N-acetyl-alpha-D-glucosamine <=> UDP-2-acetamido-4-dehydro-2,6-dideoxyglucose + H2O (R10266, EC 4.2.1.135). Catalysed by UDP-N-acetylglucosamine 4,6-dehydratase: Rahaq2_0604.

The pathway described above: Teichoic acid biosynthesis - Rahnella aquatilis CIP 78.65 = ATCC 33071
KEGG pathway raq00552
Class: Metabolism > Glycan biosynthesis and metabolism
